Methylglyoxal Metabolism in Moraxella porci DSM 25326 CCUG 54912
Subsystem of EMBL GEMs Moraxella porci DSM 25326 CCUG 54912, a genome-scale metabolic model of Moraxella porci DSM 25326 CCUG 54912. It holds 3 reactions and 3 genes.
The model file names no subsystems; reactions are grouped by the subsystem or pathway that their identifiers have in BiGG, VMH, KEGG or MetaCyc, so a group may be only a fragment of its pathway.

1. Methylglyoxal synthase, EC 4.2.3.3
   Dihydroxyacetone phosphate -> Methylglyoxal + Phosphate  (cytosol)
   Genes: none (spontaneous)

2. Lactoylglutathione lyase, EC 4.4.1.5
   Reduced glutathione + Methylglyoxal -> (R)-S-Lactoylglutathione  (cytosol)
   Genes: WP_078318092.1

3. Hydroxyacylglutathione hydrolase, EC 3.1.2.6
   H2O + (R)-S-Lactoylglutathione -> Reduced glutathione + H+ + D-Lactate  (cytosol)
   Genes: WP_078316962.1 or WP_078317073.1

Genes: WP_078316962.1, WP_078317073.1, WP_078318092.1